Pathway: protein secretory pathway
Species: Canis lupus familiaris
Database: Rat Genome Database Pathway Ontology annotations
Description: The secretory pathway is the route by which secreted proteins travel from sites of biosynthesis and folding, modification and sorting, to their final destinations. It involves ER insertion where folding and quality control of folding take place, move to Golgi and trans-Golgi Network (TGN) where sorting and final modifications take place, exit from Golgi and vesicular transport and delivery to plasma membrane and extracellular space or the endosomal system via constitutive or regulated exocytosis.
Identifier: PW:0000280
Parent terms: is a pathway pertinent to protein folding, sorting, modification, translocation and degradation
Evidence codes: ISO sequence orthology

Genes annotated directly (1):
- LMAN1 (lectin, mannose binding 1): ISO PMID:12517452
